EMBL GEMs Hydrogenovibrio marinus DSM 11271: Lipopolysaccharide Biosynthesis / Recycling
Organism: Hydrogenovibrio marinus DSM 11271
38 reactions and 22 genes.
The model file names no subsystems; reactions are grouped by the subsystem or pathway that their identifiers have in BiGG, VMH, KEGG or MetaCyc, so a group may be only a fragment of its pathway.

reaction | equation | compartment | EC | gene rule | PMID
K2L4Aabctex: KDO(2)-lipid IV A transport via ABC system (periplasm to extracellular) | ATP [cytosol] + H2O [cytosol] + KDO(2)-lipid IV(A) [periplasm] => ADP [cytosol] + H+ [cytosol] + Phosphate [cytosol] + KDO(2)-lipid IV(A) [extracellular space] | several | - | - | -
KDOPS: 3-deoxy -D-manno-octulosonic -acid 8-phosphate synthase | D-Arabinose 5-phosphate + H2O + Phosphoenolpyruvate => 3-Deoxy-D-manno-octulosonate 8-phosphate + Phosphate | cytosol | 2.5.1.55 | WP_029909062.1 | -
KDOPP: 3-deoxy-manno-octulosonate-8-phosphatase | H2O + 3-Deoxy-D-manno-octulosonate 8-phosphate => 3-Deoxy-D-manno-2-octulosonate + Phosphate | cytosol | 3.1.3.45 | WP_029909347.1 | -
KDOCT2: 3-deoxy-manno-octulosonate cytidylyltransferase | CTP + 3-Deoxy-D-manno-2-octulosonate => CMP-3-deoxy-D-manno-octulosonate + Diphosphate | cytosol | 2.7.7.38 | WP_029908608.1 or WP_029911733.1 | -
MOAT: 3-deoxy-D-manno-octulosonic acid transferase | CMP-3-deoxy-D-manno-octulosonate + 2,3,2'3'-Tetrakis(beta-hydroxymyristoyl)-D-glucosaminyl-1,6-beta-D-glucosamine 1,4'-bisphosphate => CMP + H+ + KDO-lipid IV(A) | cytosol | 2.4.99.12 | WP_029912795.1 | -
MOAT2: 3-deoxy-D-manno-octulosonic acid transferase | CMP-3-deoxy-D-manno-octulosonate + KDO-lipid IV(A) => CMP + H+ + KDO(2)-lipid IV(A) | cytosol | 2.4.99.13 | WP_029912795.1 | -
EDTXS1: Endotoxin Synthesis (lauroyl transferase) | Dodecanoyl-ACP (n-C12:0ACP) + KDO(2)-lipid IV(A) => Acyl carrier protein + KDO(2)-lipid IV(A) with laurate | cytosol | 2.3.1.241 | WP_029913170.1 | -
UAGAAT: UDP-N-acetylglucosamine acyltransferase | (R)-3-Hydroxytetradecanoyl-[acyl-carrier protein] + UDP-N-acetyl-D-glucosamine <=> Acyl carrier protein + UDP-3-O-(3-hydroxytetradecanoyl)-N-acetylglucosamine | cytosol | 2.3.1.129 | WP_029909094.1 or (WP_029909094.1 and WP_029909872.1) | -
UHGADA: UDP-3-O-acetylglucosamine deacetylase | H2O + UDP-3-O-(3-hydroxytetradecanoyl)-N-acetylglucosamine => Acetate + UDP-3-O-(3-hydroxytetradecanoyl)-D-glucosamine | cytosol | 3.5.1.108 | WP_029908019.1 | -
U23GAAT: UDP-3-O-(3-hydroxymyristoyl)glucosamine acyltransferase | (R)-3-Hydroxytetradecanoyl-[acyl-carrier protein] + UDP-3-O-(3-hydroxytetradecanoyl)-D-glucosamine => Acyl carrier protein + H+ + UDP-2,3-bis(3-hydroxytetradecanoyl)glucosamine | cytosol | 2.3.1.191 | WP_029909098.1 | -
LPADSS: Lipid A disaccaride synthase | 2,3-Bis(3-hydroxytetradecanoyl)-beta-D-glucosaminyl 1-phosphate + UDP-2,3-bis(3-hydroxytetradecanoyl)glucosamine => H+ + Lipid A Disaccharide + UDP | cytosol | 2.4.1.182 | WP_029909092.1 | -
TDSK: Tetraacyldisaccharide 4'kinase | ATP + Lipid A Disaccharide => ADP + H+ + 2,3,2'3'-Tetrakis(beta-hydroxymyristoyl)-D-glucosaminyl-1,6-beta-D-glucosamine 1,4'-bisphosphate | cytosol | 2.7.1.130 | WP_029908604.1 | -
USHD: UDP-sugar hydrolase | H2O + UDP-2,3-bis(3-hydroxytetradecanoyl)glucosamine => 2 H+ + 2,3-Bis(3-hydroxytetradecanoyl)-beta-D-glucosaminyl 1-phosphate + UMP | cytosol | 3.6.1.54 | WP_029908550.1 | -
EDTXS2: Endotoxin Synthesis (myristoyl transferase) | KDO(2)-lipid IV(A) with laurate + Myristoyl-ACP (n-C14:0ACP) => Acyl carrier protein + KDO(2)-lipid (A) | cytosol | 2.3.1.243 | - | -
HEPT1: Heptosyltransferase I (LPS core synthesis) | ADP-L-glycero-D-manno-heptose + KDO(2)-lipid (A) => ADP + H+ + Heptosyl-kdo2-lipidA | cytosol | 2.4 | WP_029913182.1 | -
HEPT2: Heptosyltransferase II (LPS core synthesis) | ADP-L-glycero-D-manno-heptose + Heptosyl-kdo2-lipidA => ADP + H+ + Heptosyl-heptosyl-kdo2-lipidA | cytosol | 2 | WP_029913196.1 | -
GLCTR4: Glucosyltransferase (LPS core synthesis) (glucosyl-(1->4Hep1)-heptosyl-(1->3)-heptosyl-(1->5)-kdo2-lipidA) | Heptosyl-heptosyl-kdo2-lipidA + UDPglucose => H+ + UDP + Glucosyl-heptosyl-heptosyl-kdo2-lipidA | cytosol | - | - | -
HEPT5: Heptosyltransferase (LPS core synthesis) (heptosyl-(1->3Hep2)-glucosyl-(1->4Hep1)-heptosyl-(1->3)-heptosyl-(1->5)-kdo2-lipidA) | ADP-L-glycero-D-manno-heptose + Glucosyl-heptosyl-heptosyl-kdo2-lipidA => ADP + H+ + Heptosyl-glucosyl-heptosyl-heptosyl-kdo2-lipidA | cytosol | - | - | -
GM1LIPAabcpp: Geobacter metallireucens modelified lipid A transport via ABC system (periplasm) | ATP [cytosol] + H2O [cytosol] + Heptosyl-glucosyl-heptosyl-heptosyl-kdo2-lipidA [cytosol] => ADP [cytosol] + H+ [cytosol] + Phosphate [cytosol] + Heptosyl-glucosyl-heptosyl-heptosyl-kdo2-lipidA [periplasm] | several | - | WP_029909846.1 | -
LA4NTGM1pp: 4-amino-4-deoxy-L-arabinotransferase (LPS lipid A modification, periplasmic face of membrane)) | Undecaprenyl phosphate-4-amino-4-deoxy-L-arabinose + Heptosyl-glucosyl-heptosyl-heptosyl-kdo2-lipidA => Undecaprenyl phosphate + 4-Amino-4-deoxy-L-arabinose modified core oligosaccharide lipid A (G. metallireducens, variant 1) | periplasm | - | - | -
GM1LIPAabctex: G. metallireducens core lipid A transport via ABC system (periplasm to extracellular) | ATP [cytosol] + H2O [cytosol] + 4-Amino-4-deoxy-L-arabinose modified core oligosaccharide lipid A (G. metallireducens, variant 1) [periplasm] => ADP [cytosol] + H+ [cytosol] + Phosphate [cytosol] + 4-Amino-4-deoxy-L-arabinose modified core oligosaccharide lipid A (G. metallireducens, variant 1) [extracellular space] | several | - | - | -
UDCPPtppi: Undecaprenyl phosphate transport (cytoplasm to periplasm) | Undecaprenyl phosphate [periplasm] => Undecaprenyl phosphate [cytosol] | several | - | - | -
LIPAabcpp: Lipid A transport via ABC system (periplasm) | ATP [cytosol] + H2O [cytosol] + KDO(2)-lipid (A) [cytosol] => ADP [cytosol] + H+ [cytosol] + Phosphate [cytosol] + KDO(2)-lipid (A) [periplasm] | several | - | WP_029909846.1 or WP_029913173.1 | -
LIPAabctex: Lipid A transport via ABC system (periplasm to extracellular) | ATP [cytosol] + H2O [cytosol] + KDO(2)-lipid (A) [periplasm] => ADP [cytosol] + H+ [cytosol] + Phosphate [cytosol] + KDO(2)-lipid (A) [extracellular space] | several | - | - | -
PETNT161pp: Phosphoethanolamine transferase (c-C16:1) | KDO(2)-lipid (A) + Phosphatidylethanolamine (dihexadec-9enoyl, n-C16:1) => 1,2-Diacyl-sn-glycerol (dihexadec-9-enoyl, n-C16:1) + Phosphoethanolamine KDO(2)-lipid (A) | periplasm | - | - | -
ENLIPAtex: Phosphoethanolamine lipid A transport via vector (periplasm to extracellular) | Phosphoethanolamine KDO(2)-lipid (A) [periplasm] => Phosphoethanolamine KDO(2)-lipid (A) [extracellular space] | several | - | - | -
EDTXS3: Endotoxin Synthesis (palmitoleoyl ACP) | Cis-hexadec-9-enoyl-[acyl-carrier protein] (n-C16:1) + KDO(2)-lipid IV(A) => Acyl carrier protein + KDO(2)-lipid IV(A) with palmitoleoyl | cytosol | - | WP_029913170.1 | -
EDTXS4: Endotoxin Synthesis (myristoyl transferase) | KDO(2)-lipid IV(A) with palmitoleoyl + Myristoyl-ACP (n-C14:0ACP) => Acyl carrier protein + Cold adapted KDO(2)-lipid (A) | cytosol | - | - | -
LIPACabcpp: Lipid (cold) A transport via ABC system (periplasm) | ATP [cytosol] + H2O [cytosol] + Cold adapted KDO(2)-lipid (A) [cytosol] => ADP [cytosol] + H+ [cytosol] + Phosphate [cytosol] + Cold adapted KDO(2)-lipid (A) [periplasm] | several | - | WP_029913173.1 | -
CLIPAtex: Cold lipid A transport via vector (periplasm to extracellular) | Cold adapted KDO(2)-lipid (A) [periplasm] => Cold adapted KDO(2)-lipid (A) [extracellular space] | several | - | - | -
S7PI: Sedoheptulose 7-phosphate isomerase | Sedoheptulose 7-phosphate => D-Glycero-D-manno-heptose 7-phosphate | cytosol | 5.3.1.28 | WP_029912803.1 or WP_081822666.1 | -
GMHEPK: D-glycero-D-manno-heptose 7-phosphate kinase | ATP + D-Glycero-D-manno-heptose 7-phosphate => ADP + D-Glycero-D-manno-heptose 1,7-bisphosphate + H+ | cytosol | - | WP_029912801.1 | -
GMHEPPA: D-glycero-D-manno-heptose 1,7-bisphosphate phosphatase | D-Glycero-D-manno-heptose 1,7-bisphosphate + H2O => D-Glycero-D-manno-heptose 1-phosphate + Phosphate | cytosol | - | - | -
GMHEPAT: D-glycero-D-manno-hepose 1-phosphate adenyltransferase | ATP + D-Glycero-D-manno-heptose 1-phosphate + H+ => ADP-D-glycero-D-manno-heptose + Diphosphate | cytosol | 2.7.7.70 | WP_029912801.1 | -
AGMHE: ADP-D-glycero-D-manno-heptose epimerase | ADP-D-glycero-D-manno-heptose => ADP-L-glycero-D-manno-heptose | cytosol | 5.1.3.20 | WP_029913179.1 | -
UDPGDC: UDP-glucuronate C-4'' decarboxylase | NAD+ + UDP-D-glucuronate => CO2 + NADH + UDP-4-keto-pyranose | cytosol | 1.1.1.305 | - | -
UDPKAAT: UDP-4''-ketopentose:UDP-4-amino-4-deoxy-L-arabinose aminotransferase | L-Glutamate + UDP-4-keto-pyranose <=> 2-Oxoglutarate + Uridine 5''-diphospho-{beta}-4-deoxy-4-amino-L-arabinose | cytosol | 2.6.1.87 | WP_081822698.1 | -
ULA4Ntppi: Transport (cytoplasm to periplasm) | Undecaprenyl phosphate-4-amino-4-deoxy-L-arabinose [cytosol] => Undecaprenyl phosphate-4-amino-4-deoxy-L-arabinose [periplasm] | several | - | - | -

Genes: WP_029913179.1, WP_029913170.1, WP_029909846.1, WP_029912801.1, WP_029913182.1, WP_029913196.1, WP_029908608.1, WP_029911733.1, WP_029909347.1, WP_029909062.1, WP_029913173.1, WP_029909092.1, WP_029912795.1, WP_029912803.1, WP_081822666.1, WP_029908604.1, WP_029909098.1, WP_029909094.1, WP_029909872.1, WP_081822698.1, WP_029908019.1, WP_029908550.1